A KEGG organism pathway
Organism: Vulpes lagopus (Arctic fox) (Eukaryotes > Animals > Mammals > Carnivora)
Genes are placed on KEGG's reference pathway by orthology. The organism may not use every step.

## Interactions and regulation (reference wiring, genes placed by orthology)
- 2-5A activates OAS3/OAS1 and RNASEL.
- RIGI activates MAVS.
- MAVS indirectly activates CHUK/IKBKB/IKBKG.
- MAVS binds TRAF3.
- TRAF3 indirectly activates the complex of TBK1 + IKBKE.
- The complex of TBK1 + IKBKE activates IRF3/IRF7 by phosphorylation.
- IRF3/IRF7 induces expression of IFNB1 group (IFNB1, 121494194 [IFNA], 121494460 [IFNA], 121495211 [IFNA], 121495363 [IFNA], 121495364 [IFNA], 121495366 [IFNA], 121496252 [IFNA], 121496295 [IFNA]), IFNG, TNF and CXCL10.
- CHUK/IKBKB/IKBKG phosphorylates NFKBIA.
- NFKB1/RELA dissociates from NFKBIA.
- NFKB1/RELA induces expression of TNF and CXCL10.
- EIF2AK2 activates EIF2S1.
- EIF2AK2 activates CHUK/IKBKB/IKBKG by phosphorylation.
- TLR3 activates TICAM1.
- TICAM1 activates TRAF3 and the complex of TRAF6 + RIPK1.
- IFNB1 group activates the complex of IFNAR1 + IFNAR2.
- The complex of IFNAR1 + IFNAR2 binds JAK1/TYK2.
- JAK1/TYK2 activates STAT1/STAT2 by phosphorylation.
- STAT1/STAT2 binds IRF9.
- IRF9 induces expression of OAS3/OAS1, EIF2AK2, IRF7, MX2/MX1 and RSAD2.
- SOCS3 inhibits STAT1/STAT2.
- EGF activates EGFR.
- EGFR binds GRB2.
- GRB2 binds SOS1/SOS2.
- SOS1/SOS2 activates HRAS/KRAS/NRAS.
- HRAS/KRAS/NRAS activates BRAF/RAF1/ARAF.
- BRAF/RAF1/ARAF activates MAP2K1/MAP2K2.
- MAP2K1/MAP2K2 activates MAPK1/MAPK3 by phosphorylation.
- PIK3R2 group (PIK3R2, PIK3R1, PIK3CA, PIK3CB, PIK3CD, 121481416 [PIK3R1_2_3]) activates Phosphatidylinositol-3,4,5-trisphosphate.
- Phosphatidylinositol-3,4,5-trisphosphate activates AKT2 group (AKT2, AKT3, AKT1, 121482375 [AKT]) by phosphorylation.
- AKT2 group inhibits GSK3B, BAD and CDKN1A by phosphorylation.
- GSK3B inhibits CTNNB1.
- PPP2R1A group (PPP2R1A, PPP2R1B, PPP2R2D, PPP2R2C, PPP2R2A, PPP2R2B, PPP2CB, PPP2CA) indirectly inhibits STAT1/STAT2.
- PIAS1 inhibits STAT1/STAT2.
- YWHAB group (YWHAB, YWHAQ, YWHAZ, YWHAE, YWHAH, YWHAG, 121477394 [YWHAB_Q_Z], 121485026 [YWHAB_Q_Z], 121495972 [YWHAB_Q_Z]) inhibits BRAF/RAF1/ARAF.
- TNF activates TNFRSF1A.
- TNFRSF1A binds TRADD.
- TRADD activates TRAF2 and FADD.
- TRAF2 indirectly activates CHUK/IKBKB/IKBKG.
- CHUK/IKBKB/IKBKG activates NFKBIA.
- FADD activates CASP8.
- CASP8 activates BID/121480314 [BID] and CASP3.
- BID/121480314 [BID] activates BAX and BAK1.
- BAK1 activates 121474881 [CYC] group (121474881 [CYC], 121480404 [CYC], 121482342 [CYC], 121488803 [CYC]).
- 121474881 [CYC] group activates CASP9.
- CASP9 activates CASP3.
- BAX activates 121474881 [CYC] group.
- TP53 induces expression of CDKN1A.
- CDKN1A inhibits CDK2/CDK4/CDK6.
- CDK2/CDK4/CDK6 activates RB1.
- RB1 dissociates from E2F1/E2F2/E2F3.
- PSME3 activates the complex of RXRA + NR1H3.
- The complex of RXRA + NR1H3 induces expression of CCND1, CDK4 and MYC.
- The complex of RXRA + PPARA induces expression of CCND1, CDK4 and MYC.
- FASLG activates 121475736 [TNFRSF6].
- 121475736 [TNFRSF6] activates FADD.
- CFLAR inhibits CASP8.
- APAF1 binds CASP9.

## Genes
- PIK3CA (121477352): phosphatidylinositol 4,5-bisphosphate 3-kinase catalytic subunit alpha isoform [K00922; EC 2.7.1.153]
- PIK3CB (121478805): phosphatidylinositol 4,5-bisphosphate 3-kinase catalytic subunit beta isoform [K00922; EC 2.7.1.153]
- PIK3CD (121499678): phosphatidylinositol 4,5-bisphosphate 3-kinase catalytic subunit delta isoform isoform X1 [K00922; EC 2.7.1.153]
- RNASEL (121499129): ribonuclease L [K01165]
- APAF1 (121481178): apoptotic protease-activating factor 1 isoform X1 [K02084]
- CDK4 (121490703): cyclin-dependent kinase 4 [K02089; EC 2.7.11.22]
- CDK6 (121474633): cyclin-dependent kinase 6 [K02091; EC 2.7.11.22]
- CTNNB1 (121478755): catenin beta-1 [K02105]
- BAD (121501608): bcl2-associated agonist of cell death [K02158]
- BAX (121484229): apoptosis regulator BAX isoform X1 [K02159]
- CASP3 (121489913): caspase-3 isoform X1 [K02187; EC 3.4.22.56]
- CDK2 (121491263): cyclin-dependent kinase 2 isoform X1 [K02206; EC 2.7.11.22]
- FADD (121471748): FAS-associated death domain protein [K02373]
- NFKB1 (121492781): nuclear factor NF-kappa-B p105 subunit isoform X1 [K02580]
- 121481416: phosphoinositide-3-kinase regulatory subunit alpha/beta/delta [K02649]
- PIK3R2 (121494738): phosphatidylinositol 3-kinase regulatory subunit beta [K02649]
- PIK3R1 (121496480): phosphatidylinositol 3-kinase regulatory subunit alpha isoform X1 [K02649]
- HRAS (121472124): GTPase HRas isoform X1 [K02833]
- RIPK1 (121500447): receptor-interacting serine/threonine-protein kinase 1 [K02861; EC 2.7.11.1]
- GSK3B (121489623): glycogen synthase kinase-3 beta isoform X1 [K03083; EC 2.7.11.26]
- SOS1 (121491936): son of sevenless homolog 1 isoform X1 [K03099]
- SOS2 (121493142): son of sevenless homolog 2 isoform X1 [K03099]
- TNF (121500453): tumor necrosis factor [K03156]
- TNFRSF1A (121480007): tumor necrosis factor receptor superfamily member 1A isoform X1 [K03158]
- TRADD (121499974): tumor necrosis factor receptor type 1-associated DEATH domain protein isoform X1 [K03171]
- TRAF2 (121473786): TNF receptor-associated factor 2 isoform X1 [K03173; EC 2.3.2.27]
- TRAF3 (121493392): TNF receptor-associated factor 3 isoform X1 [K03174]
- TRAF6 (121471306): TNF receptor-associated factor 6 [K03175; EC 2.3.2.27]
- EIF2S1 (121493546): eukaryotic translation initiation factor 2 subunit 1 [K03237]
- EIF3E (121498870): translation initiation factor 3 subunit E [K03250]
- PPP2R1A (121484445): serine/threonine-protein phosphatase 2A 65 kDa regulatory subunit A alpha isoform isoform X1 [K03456]
- PPP2R1B (121499587): serine/threonine-protein phosphatase 2A 65 kDa regulatory subunit A beta isoform isoform X1 [K03456]
- PPP2R2D (121484411): serine/threonine-protein phosphatase 2A 55 kDa regulatory subunit B delta isoform isoform X1 [K04354]
- PPP2R2C (121490126): protein phosphatase 2, regulatory subunit B, gamma isoform X1 [K04354]
- PPP2R2A (121496949): serine/threonine-protein phosphatase 2A 55 kDa regulatory subunit B alpha isoform isoform X1 [K04354]
- PPP2R2B (121497471): serine/threonine-protein phosphatase 2A 55 kDa regulatory subunit B beta isoform isoform X1 [K04354]
- EGF (121492863): pro-epidermal growth factor isoform X1 [K04357]
- EGFR (121471236): epidermal growth factor receptor [K04361; EC 2.7.10.1]
- GRB2 (121473934): growth factor receptor-bound protein 2 [K04364]
- BRAF (121489076): serine/threonine-protein kinase B-raf isoform X1 [K04365; EC 2.7.11.1]
- RAF1 (121494281): RAF proto-oncogene serine/threonine-protein kinase isoform X1 [K04366; EC 2.7.11.1]
- MAP2K1 (121484067): dual specificity mitogen-activated protein kinase kinase 1 isoform X1 [K04368; EC 2.7.12.2]
- MAP2K2 (121495470): dual specificity mitogen-activated protein kinase kinase 2 [K04369; EC 2.7.12.2]
- MAPK1 (121475510): mitogen-activated protein kinase 1 [K04371; EC 2.7.11.24]
- MAPK3 (121486545): mitogen-activated protein kinase 3 [K04371; EC 2.7.11.24]
- MYC (121499098): myc proto-oncogene protein isoform X1 [K04377]
- PPP2CB (121489947): serine/threonine-protein phosphatase 2A catalytic subunit beta isoform [K04382; EC 3.1.3.16]
- PPP2CA (121495681): serine/threonine-protein phosphatase 2A catalytic subunit alpha isoform [K04382; EC 3.1.3.16]
- FASLG (121498932): tumor necrosis factor ligand superfamily member 6 [K04389]
- 121475736: tumor necrosis factor receptor superfamily member 6-like [K04390]
- CASP8 (121480703): caspase-8 [K04398; EC 3.4.22.61]
- CASP9 (121498045): caspase-9 isoform X1 [K04399; EC 3.4.22.62]
- TP53 (121499929): cellular tumor antigen p53 [K04451]
- AKT2 (121482033): RAC-beta serine/threonine-protein kinase [K04456; EC 2.7.11.1]
- 121482375: LOW QUALITY PROTEIN: RAC-gamma serine/threonine-protein kinase-like [K04456; EC 2.7.11.1]
- AKT3 (121488903): RAC-gamma serine/threonine-protein kinase isoform X1 [K04456; EC 2.7.11.1]
- AKT1 (121493415): RAC-alpha serine/threonine-protein kinase [K04456; EC 2.7.11.1]
- CHUK (121484113): inhibitor of nuclear factor kappa-B kinase subunit alpha isoform X1 [K04467; EC 2.7.11.10]
- CCND1 (121501724): G1/S-specific cyclin-D1 [K04503]
- IFNG (121491993): interferon gamma [K04687]
- STAT3 (121473042): signal transducer and activator of transcription 3 isoform X1 [K04692]
- IRF9 (121493250): LOW QUALITY PROTEIN: interferon regulatory factor 9 [K04693]
- SOCS3 (121474160): suppressor of cytokine signaling 3 [K04696]
- PIAS1 (121485630): E3 SUMO-protein ligase PIAS1 isoform X1 [K04706; EC 2.3.2.-]
- CFLAR (121480765): CASP8 and FADD-like apoptosis regulator [K04724]
- 121480314: BH3-interacting domain death agonist-like [K04726]
- BID (121480402): BH3-interacting domain death agonist isoform X1 [K04726]
- NFKBIA (121493914): NF-kappa-B inhibitor alpha [K04734]
- RELA (121471268): transcription factor p65 isoform X1 [K04735]
- IFNAR1 (121479467): interferon alpha/beta receptor 1 [K05130]
- IFNAR2 (121479519): interferon alpha/beta receptor 2 isoform X1 [K05131]
- TLR3 (121489930): toll-like receptor 3 isoform X1 [K05401]
- TBK1 (121491543): serine/threonine-protein kinase TBK1 isoform X1 [K05410; EC 2.7.11.10]
- IRF3 (121483963): interferon regulatory factor 3 [K05411]
- 121494194: interferon alpha-1/2 [K05414]
- 121494460: interferon alpha-2-like [K05414]
- 121495211: interferon alpha-1/2-like [K05414]
- 121495363: interferon alpha-1/2-like [K05414]
- 121495364: interferon alpha-1/2-like [K05414]
- 121495366: interferon alpha-1/2-like [K05414]
- 121496252: interferon alpha-1/2-like [K05414]
- 121496295: interferon alpha-1/2-like [K05414]
- IFNB1 (121494639): interferon beta [K05415]
- TICAM1 (121495956): TIR domain-containing adapter molecule 1 [K05842]
- CLDN12 (121474512): claudin-12 [K06087]
- CLDN5 (121475846): claudin-5 [K06087]
- CLDN10 (121476961): claudin-10 isoform X1 [K06087]
- CLDN16 (121477253): claudin-16 isoform X1 [K06087]
- CLDN11 (121477279): claudin-11 [K06087]
- CLDN1 (121477552): claudin-1 [K06087]
- CLDN18 (121479110): claudin-18 isoform X1 [K06087]
- CLDN8 (121479256): claudin-8 [K06087]
- CLDN17 (121479261): claudin-17 [K06087]
- CLDN14 (121479262): claudin-14 [K06087]
- CLDN19 (121481252): claudin-19 [K06087]
- 121482424: claudin-34-like [K06087]
- CLDN2 (121482991): claudin-2 [K06087]
- CLDN20 (121483084): claudin-20 [K06087]
- 121483582: claudin-34-like [K06087]
- CLDN3 (121486228): claudin-3 [K06087]
- CLDN4 (121487774): claudin-4 [K06087]
- CLDN15 (121487938): claudin-15 isoform X1 [K06087]
- CLDN9 (121488147): claudin-9 [K06087]
- CLDN6 (121488281): claudin-6 [K06087]
- CLDN23 (121489571): claudin-23 [K06087]
- CLDN24 (121489999): putative claudin-24 [K06087]
- CLDN22 (121490189): claudin-22 isoform X1 [K06087]
- CLDN25 (121499516): putative claudin-25 [K06087]
- CLDN7 (121499685): claudin-7 [K06087]
- OCLN (121498052): occludin [K06088]
- CD81 (121471849): CD81 antigen [K06508]
- RB1 (121476853): retinoblastoma-associated protein [K06618]
- E2F3 (121500795): transcription factor E2F3 [K06620]
- CDKN1A (121473591): cyclin-dependent kinase inhibitor 1 [K06625]
- YWHAE (121473268): 14-3-3 protein epsilon isoform X1 [K06630]
- PSME3 (121472883): proteasome activator subunit 3 (PA28 gamma) [K06698]
- IKBKB (121489510): inhibitor of nuclear factor kappa-B kinase subunit beta isoform X1 [K07209; EC 2.7.11.10]
- IKBKG (121482779): NF-kappa-B essential modulator isoform X1 [K07210]
- IKBKE (121501599): inhibitor of nuclear factor kappa-B kinase subunit epsilon isoform X1 [K07211; EC 2.7.11.10]
- PPARA (121491939): peroxisome proliferator-activated receptor alpha [K07294]
- KRAS (121479900): GTPase KRas isoform X1 [K07827]
- NRAS (121491321): GTPase NRas [K07828]
- RXRA (121472690): retinoid X receptor alpha [K08524]
- NR1H3 (121472219): liver X receptor alpha [K08536]
- 121474881: cytochrome c [K08738]
- 121480404: cytochrome c-like [K08738]
- 121482342: cytochrome c-like [K08738]
- 121488803: cytochrome c-like [K08738]
- ARAF (121483180): serine/threonine-protein kinase A-Raf isoform X1 [K08845; EC 2.7.11.1]
- E2F2 (121496531): transcription factor E2F2 isoform X1 [K09389]
- IRF7 (121501592): interferon regulatory factor 7 [K09447]
- JAK1 (121499401): tyrosine-protein kinase JAK1 [K11217; EC 2.7.10.2]
- TYK2 (121495696): non-receptor tyrosine-protein kinase TYK2 isoform X1 [K11219; EC 2.7.10.2]
- STAT1 (121480638): signal transducer and activator of transcription 1-alpha/beta [K11220]
- STAT2 (121491356): signal transducer and activator of transcription 2 isoform X1 [K11221]
- LDLR (121495036): low-density lipoprotein receptor [K12473]
- RIGI (121495389): antiviral innate immune response receptor RIG-I [K12646; EC 5.6.2.6]
- MAVS (121478053): mitochondrial antiviral-signaling protein [K12648]
- CXCL10 (121492480): C-X-C motif chemokine 10 [K12671]
- SCARB1 (121475317): scavenger receptor class B, member 1 [K13885]
- BAK1 (121497413): bcl-2 homologous antagonist/killer isoform X1 [K14021]
- OAS3 (121475332): 2'-5'-oligoadenylate synthase 3 [K14216; EC 2.7.7.84]
- OAS1 (121475809): 2'-5'-oligoadenylate synthase 1 [K14216; EC 2.7.7.84]
- MX2 (121479319): interferon-induced GTP-binding protein Mx2 isoform X1 [K14754]
- MX1 (121479555): interferon-induced GTP-binding protein Mx1 [K14754]
- RSAD2 (121490491): radical S-adenosyl methionine domain-containing protein 2 [K15045]
- EIF2AK2 (121492020): interferon-induced, double-stranded RNA-activated protein kinase [K16195; EC 2.7.11.1]
- 121477394: LOW QUALITY PROTEIN: 14-3-3 protein zeta/delta-like [K16197]
- YWHAB (121478041): 14-3-3 protein beta/alpha [K16197]
- 121485026: 14-3-3 protein zeta/delta-like [K16197]
- YWHAQ (121491667): 14-3-3 protein theta [K16197]
- 121495972: 14-3-3 protein zeta/delta-like [K16197]
- YWHAZ (121498818): 14-3-3 protein zeta/delta [K16197]
- YWHAH (121475719): 14-3-3 protein eta [K16198]
- YWHAG (121487191): 14-3-3 protein gamma [K16198]
- E2F1 (121478071): transcription factor E2F1 [K17454]

The pathway described above: Hepatitis C - Vulpes lagopus (Arctic fox)
KEGG pathway vlg05160
Class: Human Diseases > Infectious disease: viral

Hepatitis C virus (HCV) is a major cause of chronic liver disease. The HCV employ several strategies to perturb host cell immunity. After invasion, HCV RNA genome functions directly as an mRNA in the cytoplasm of the host cell and forms membrane-associated replication complexes along with non-structural proteins. Viral RNA can trigger the RIG-I pathway and interferon production during this process. Translated HCV protein products regulate immune response to inhibit the action of interferon. HCV core and NS5A proteins appear to be the most important molecules with regulatory functions that modulate transcription, cellular proliferation, and apoptosis.
